Organism: Oryza sativa Japonica Group
Source: MapMan bin assignment (MapMan store resource 541)

Genes assigned to this bin (1):
- LOC4336360 (uncharacterized LOC4336360)

MapMan bin: External stimuli response > temperature > heat response > monogalactosyldiacylglycerol lipase (HIL1)
Identifier: 26.4.2.2
Parent bin: External stimuli response > temperature > heat response
